Organism: Actinopolyspora alba. Proteins placed by automatic annotation (unreviewed entries).

Member: N-acetylmuramic acid 6-phosphate etherase (EC 4.2.1.126). Genes: murQ (SAMN04487819_104295, A0A1I1VX42)
  N-acetyl-D-muramate 6-phosphate + H2O = N-acetyl-D-glucosamine 6-phosphate + (R)-lactate [RHEA:26410]

Pathway: N-acetylmuramate degradation (amino-sugar metabolism) in Actinopolyspora alba.
